Phvul.007G179100 targets
Phaseolus vulgaris, PlantRegMap

Method: promoter scan with the factor's binding motif, no further support

Genes with the motif in their promoter (354):
Phvul.002G319500 Phvul.009G178800 Phvul.005G112200 Phvul.011G114500 Phvul.006G221800 Phvul.004G035500 Phvul.011G138900 Phvul.008G133200 Phvul.007G014400 Phvul.003G276400 Phvul.004G092800 Phvul.006G160000 Phvul.002G138400 Phvul.008G133400 Phvul.008G015500 Phvul.009G226200 Phvul.007G118500 Phvul.011G164300 Phvul.007G148200 Phvul.003G006000 Phvul.010G021300 Phvul.002G001300 Phvul.006G168200 Phvul.010G000600 Phvul.005G120300
Phvul.010G095400 Phvul.011G002300 Phvul.001G093300 Phvul.007G210900 Phvul.009G131000 Phvul.008G178000 Phvul.L008700 Phvul.001G001300 Phvul.007G173300 Phvul.009G017400 Phvul.005G080600 Phvul.002G230300 Phvul.001G077800 Phvul.007G063500 Phvul.006G211300 Phvul.005G025500 Phvul.009G020500 Phvul.002G033200 Phvul.011G100300 Phvul.009G014400 Phvul.008G228100 Phvul.001G232700 Phvul.011G062100 Phvul.003G107400 Phvul.003G175800
Phvul.010G111700 Phvul.001G071000 Phvul.005G035600 Phvul.008G162200 Phvul.002G085200 Phvul.003G249300 Phvul.002G245300 Phvul.009G222600 Phvul.011G159200 Phvul.009G061200 Phvul.001G164700 Phvul.008G090700 Phvul.003G031500 Phvul.001G192000 Phvul.005G178500 Phvul.006G017900 Phvul.002G242800 Phvul.004G069600 Phvul.007G242400 Phvul.002G217200 Phvul.002G087300 Phvul.001G236500 Phvul.008G128700 Phvul.011G167700 Phvul.009G084400
Phvul.007G219000 Phvul.008G156100 Phvul.006G018000 Phvul.010G058100 Phvul.003G005900 Phvul.006G129700 Phvul.009G258200 Phvul.010G021200 Phvul.001G248200 Phvul.002G199300 Phvul.002G044000 Phvul.007G217000 Phvul.001G081000 Phvul.003G222400 Phvul.003G290000 Phvul.001G268300 Phvul.011G163200 Phvul.011G152800 Phvul.010G149300 Phvul.001G142000 Phvul.006G021700 Phvul.010G124700 Phvul.009G199000 Phvul.008G024800 Phvul.009G164100
Phvul.008G270500 Phvul.003G212700 Phvul.010G101500 Phvul.007G160500 Phvul.006G063700 Phvul.004G068900 Phvul.006G135000 Phvul.002G269000 Phvul.007G262500 Phvul.008G282500 Phvul.001G194800 Phvul.007G088800 Phvul.010G050800 Phvul.011G117100 Phvul.010G050500 Phvul.003G047400 Phvul.008G162400 Phvul.007G023000 Phvul.004G089400 Phvul.009G015000 Phvul.008G046900 Phvul.003G267700 Phvul.003G079700 Phvul.001G053900 Phvul.009G195700
Phvul.005G172300 Phvul.008G213900 Phvul.003G233300 Phvul.008G146500 Phvul.004G123100 Phvul.002G263300 Phvul.007G215900 Phvul.010G005200 Phvul.002G168500 Phvul.005G124500 Phvul.006G188400 Phvul.001G107500 Phvul.009G203200 Phvul.003G282900 Phvul.008G173400 Phvul.001G189500 Phvul.003G191300 Phvul.001G024700 Phvul.005G122700 Phvul.002G302800 Phvul.007G020800 Phvul.005G008200 Phvul.003G214400 Phvul.006G045100 Phvul.001G132600
Phvul.010G033500 Phvul.011G071600 Phvul.006G019400 Phvul.009G203300 Phvul.001G140900 Phvul.004G062600 Phvul.003G076800 Phvul.008G114600 Phvul.009G246000 Phvul.004G129600 Phvul.007G096600 Phvul.003G207000 Phvul.002G278700 Phvul.003G152200 Phvul.002G067700 Phvul.005G033200 Phvul.003G130800 Phvul.001G218100 Phvul.001G167600 Phvul.006G043300 Phvul.007G013100 Phvul.007G268000 Phvul.006G158400 Phvul.006G078900 Phvul.009G254200
Phvul.004G058800 Phvul.008G155600 Phvul.006G086800 Phvul.001G008300 Phvul.007G197400 Phvul.011G056800 Phvul.003G202000 Phvul.011G025600 Phvul.006G160800 Phvul.003G210000 Phvul.007G125700 Phvul.005G166300 Phvul.004G072500 Phvul.008G173800 Phvul.004G072000 Phvul.001G025300 Phvul.002G051000 Phvul.005G151400 Phvul.010G101800 Phvul.006G073600 Phvul.011G100400 Phvul.011G048400 Phvul.003G202900 Phvul.009G131900 Phvul.010G043100
Phvul.002G303800 Phvul.011G158400 Phvul.007G162600 Phvul.001G053000 Phvul.003G123800 Phvul.007G087700 Phvul.008G284200 Phvul.002G235600 Phvul.011G052000 Phvul.005G157200 Phvul.010G043300 Phvul.009G021700 Phvul.001G205500 Phvul.007G065300 Phvul.002G056400 Phvul.009G073400 Phvul.007G139400 Phvul.011G164200 Phvul.009G207300 Phvul.003G037500 Phvul.001G210200 Phvul.006G127500 Phvul.010G118000 Phvul.004G144700 Phvul.003G114400
Phvul.008G238200 Phvul.004G069500 Phvul.006G008800 Phvul.004G138500 Phvul.001G050500 Phvul.009G092400 Phvul.007G116900 Phvul.010G043200 Phvul.010G007600 Phvul.003G081400 Phvul.002G237900 Phvul.005G056200 Phvul.009G168000 Phvul.002G302700 Phvul.006G171000 Phvul.009G003300 Phvul.001G080300 Phvul.001G218200 Phvul.L005400 Phvul.001G207100 Phvul.006G079100 Phvul.002G008700 Phvul.009G204300 Phvul.005G069800 Phvul.011G129900
Phvul.007G220400 Phvul.001G023400 Phvul.006G071600 Phvul.004G143500 Phvul.007G077400 Phvul.005G133000 Phvul.009G139900 Phvul.002G096500 Phvul.010G098200 Phvul.006G001900 Phvul.011G139000 Phvul.007G220600 Phvul.001G114400 Phvul.002G163500 Phvul.005G115100 Phvul.003G149200 Phvul.002G124000 Phvul.008G031700 Phvul.007G060000 Phvul.002G196300 Phvul.010G079000 Phvul.011G127100 Phvul.003G179000 Phvul.003G287400 Phvul.003G222800
Phvul.010G157900 Phvul.004G085300 Phvul.007G101200 Phvul.005G072300 Phvul.007G059700 Phvul.010G129700 Phvul.006G188200 Phvul.009G194500 Phvul.011G090100 Phvul.009G221800 Phvul.002G099600 Phvul.006G180100 Phvul.006G200200 Phvul.004G166500 Phvul.005G174600 Phvul.007G122400 Phvul.001G010400 Phvul.005G012100 Phvul.002G115300 Phvul.009G118300 Phvul.002G263700 Phvul.010G110200 Phvul.001G263900 Phvul.010G130500 Phvul.003G122900
Phvul.008G230200 Phvul.010G090400 Phvul.008G115300 Phvul.003G135200 Phvul.003G133700 Phvul.001G171400 Phvul.003G089800 Phvul.010G104800 Phvul.002G161800 Phvul.003G168700 Phvul.003G078800 Phvul.006G193100 Phvul.006G019500 Phvul.007G076000 Phvul.002G066500 Phvul.008G209700 Phvul.007G228200 Phvul.003G118400 Phvul.009G006300 Phvul.005G158700 Phvul.011G113700 Phvul.011G111600 Phvul.003G196900 Phvul.009G137800 Phvul.001G172300
Phvul.003G155400 Phvul.L005700 Phvul.001G262200 Phvul.003G297100 Phvul.006G074100 Phvul.001G044500 Phvul.002G287100 Phvul.009G002400 Phvul.003G044900 Phvul.009G031500 Phvul.009G258300 Phvul.004G014800 Phvul.006G008200 Phvul.001G098600 Phvul.002G044500 Phvul.009G091900 Phvul.003G165900 Phvul.008G193600 Phvul.007G219100 Phvul.003G088500 Phvul.010G069100 Phvul.002G056900 Phvul.006G124000 Phvul.006G221900 Phvul.001G053700
Phvul.002G158200 Phvul.006G089300 Phvul.001G204500 Phvul.002G087800
